Starch and sucrose metabolism in unclassified Dialister (metagenomic species pangenome msp_0834)
Subsystem of Gut microbiome atlas model msp_0834, a genome-scale metabolic model of unclassified Dialister (metagenomic species pangenome msp_0834). It holds 5 reactions.
The model file names no subsystems; reactions are grouped by the subsystem or pathway that their identifiers have in BiGG, VMH, KEGG or MetaCyc, so a group may be only a fragment of its pathway.

1. alpha,alpha-Trehalose-6-phosphate phosphoglucohydrolase (rxn00606), EC 3.2.1.122, 3.2.1.93
   H2O + Trehalose 6-phosphate → D-Glucose + D-glucose-6-phosphate  (cytosol)

2. Maltose-6'-phosphate 6-phosphoglucohydrolase (rxn00607), EC 3.2.1.122
   H2O + maltose-6-phosphate → D-Glucose + D-glucose-6-phosphate  (cytosol)

3. ATP:alpha-D-glucose-1-phosphate adenyltransferase (rxn00695), EC 2.7.7.27
   ATP + Glucose-1-phosphate ⇌ PPi + ADPglucose  (cytosol)

4. UDPglucuronate 4-epimerase (rxn01008), EC 5.1.3.6
   UDPglucuronate ⇌ UDPgalacturonate  (cytosol)

5. beta-D-Glucose 1-phosphate 1,6-phosphomutase (rxn01967), EC 5.4.2.6
   beta-D-Glucose 1-phosphate ⇌ beta-D-Glucose 6-phosphate  (cytosol)